# Tyrosine metabolism - Panicum virgatum (switchgrass)
KEGG pathway pvir00350
Organism: Panicum virgatum (switchgrass) (Eukaryotes > Plants > Monocots > Grass family)
Projected from a reference pathway through KEGG orthologs, so not all of it need apply to this organism.
Class: Metabolism > Amino acid metabolism

[Tyrosine degradation, tyrosine => homogentisate (module M00044, complete in this genome)]
Step 1: L-Tyrosine <=> 3-(4-Hydroxyphenyl)pyruvate. L-Tyrosine + 2-Oxoglutarate <=> 3-(4-Hydroxyphenyl)pyruvate + L-Glutamate (R00734, EC 2.6.1.1, 2.6.1.5, 2.6.1.9). Catalysed by aspartate aminotransferase, chloroplastic: 120645105, 120657491; tyrosine aminotransferase: 120644669, 120644672, 120645152, 120651530, 120666035, 120683289, 120685027, 120686869, 120690745, 120699231, 120699299; histidinol-phosphate aminotransferase: 120649817, 120656981; aspartate aminotransferase, cytoplasmic: 120672328, 120708120; aspartate aminotransferase, mitochondrial: 120655211, 120695260; bifunctional aspartate aminotransferase and glutamate/aspartate-prephenate aminotransferase: 120665372, 120698586.
Step 2: 3-(4-Hydroxyphenyl)pyruvate => Homogentisate. 3-(4-Hydroxyphenyl)pyruvate + Oxygen <=> Homogentisate + CO2 (R02521, EC 1.13.11.27). Catalysed by 4-hydroxyphenylpyruvate dioxygenase: 120654754, 120662988.
Step 3: Homogentisate => 4-Maleylacetoacetate. Homogentisate + Oxygen <=> 4-Maleylacetoacetate (R02519, EC 1.13.11.5). Catalysed by homogentisate 1,2-dioxygenase: 120671449, 120702315.
Step 4: 4-Maleylacetoacetate <=> 4-Fumarylacetoacetate (R03181, EC 5.2.1.2). Catalysed by maleylacetoacetate isomerase: 120645452, 120656113, 120666673, 120666674, 120686778, 120696950, 120696951.
Step 5: 4-Fumarylacetoacetate => Acetoacetate + Fumarate. Acetoacetate + Fumarate <=> 4-Fumarylacetoacetate + H2O (R01364, EC 3.7.1.2). Catalysed by fumarylacetoacetase: 120649169, 120654975.

[Further reactions]
  3,4-Dihydroxy-L-phenylalanine => Dopamine. 3,4-Dihydroxy-L-phenylalanine <=> Dopamine + CO2 (R02080, EC 4.1.1.28). Catalysed by aromatic-L-amino-acid/L-tryptophan decarboxylase: 120644608, 120645130, 120645703, 120651124, 120667347, 120677273, 120677403, 120677426, 120677441, 120677829, 120684476, 120693269, 120697103, 120711361, 120713868.
  L-Tyrosine => 3,4-Dihydroxy-L-phenylalanine. Oxygen + 2 L-Tyrosine <=> 2 3,4-Dihydroxy-L-phenylalanine (R00031, EC 1.10.3.1). Catalysed by polyphenol oxidase: 120640625, 120675013, 120676756, 120677811, 120677814, 120681324, 120689365, 120708193, 120711648.
  3,4-Dihydroxy-L-phenylalanine => Dopaquinone. Oxygen + 2 3,4-Dihydroxy-L-phenylalanine <=> 2 Dopaquinone + 2 H2O (R00045, EC 1.10.3.1). Catalysed by polyphenol oxidase: 120640625, 120675013, 120676756, 120677811, 120677814, 120681324, 120689365, 120708193, 120711648.
  L-Tyrosine => Tyramine. L-Tyrosine <=> Tyramine + CO2 (R00736, EC 4.1.1.28). Catalysed by aromatic-L-amino-acid/L-tryptophan decarboxylase: 120644608, 120645130, 120645703, 120651124, 120667347, 120677273, 120677403, 120677426, 120677441, 120677829, 120684476, 120693269, 120697103, 120711361, 120713868.
  Tyramine => 4-Hydroxyphenylacetaldehyde. Tyramine + H2O + Oxygen <=> 4-Hydroxyphenylacetaldehyde + Ammonia + Hydrogen peroxide (R02382, EC 1.4.3.21). Catalysed by primary-amine oxidase: 120641240, 120656279, 120659696, 120661743, 120661745, 120682500, 120683872, 120692357, 120699116, 120707011.
  3-Fumarylpyruvate => Pyruvate + Fumarate. 3-Fumarylpyruvate + H2O <=> Fumarate + Pyruvate (R01085, EC 3.7.1.5). Catalysed by acylpyruvate hydrolase: 120649202, 120691901.
  L-Tyrosine => Dopaquinone. 3,4-Dihydroxy-L-phenylalanine + L-Tyrosine + Oxygen <=> Dopaquinone + 3,4-Dihydroxy-L-phenylalanine + H2O (R02078, EC 1.10.3.1). Catalysed by polyphenol oxidase: 120640625, 120675013, 120676756, 120677811, 120677814, 120681324, 120689365, 120708193, 120711648.
  3-(4-Hydroxyphenyl)pyruvate <=> 2-Hydroxy-3-(4-hydroxyphenyl)propenoate (R03342, EC 5.3.2.1). Catalysed by phenylpyruvate tautomerase: 120668677, 120679824, 120704374, 120713612.
  Dopamine => 3,4-Dihydroxyphenylacetaldehyde. Dopamine + H2O + Oxygen <=> 3,4-Dihydroxyphenylacetaldehyde + Ammonia + Hydrogen peroxide (R04300, EC 1.4.3.21). Catalysed by primary-amine oxidase: 120641240, 120656279, 120659696, 120661743, 120661745, 120682500, 120683872, 120692357, 120699116, 120707011.
  3,4-Dihydroxyphenylethyleneglycol <=> 3,4-Dihydroxymandelaldehyde. 3,4-Dihydroxyphenylethyleneglycol + NAD+ <=> 3,4-Dihydroxymandelaldehyde + NADH + H+ (R04880, EC 1.1.1.1). Catalysed by alcohol dehydrogenase: 120651323, 120656577, 120710137; S-(hydroxymethyl)glutathione dehydrogenase / alcohol dehydrogenase: 120643854, 120646207, 120647039, 120648238, 120648879, 120657593, 120661875, 120689855, 120692163, 120692814, 120692815, 120694523; alcohol dehydrogenase class-P: 120644182, 120644183, 120685905, 120686285.

[Compounds on the reference map, across all species]
Pyruvate; Succinate; L-Tyrosine; Fumarate; Phenol; Acetoacetate; Succinate semialdehyde; 3,4-Dihydroxy-L-phenylalanine; Tyramine; Hydroquinone; Homogentisate; L-Noradrenaline; 2,5-Dihydroxybenzoate; 4-Hydroxyphenylacetate; L-Adrenaline; 4-Coumarate; Dopaquinone; 4-Maleylacetoacetate; 3,5-Diiodo-L-tyrosine; 4-Fumarylacetoacetate; 3,4-Dihydroxyphenylacetate; 3-(4-Hydroxyphenyl)pyruvate; Maleic acid; L-Dopachrome; Thyroxine; Rosmarinate; Maleylpyruvate; N-Methyltyramine; Triiodothyronine; 3-Fumarylpyruvate; 3-Iodo-L-tyrosine; 2-Oxohept-3-enedioate; 4-Chlorophenylacetate; Dopamine; 4-Hydroxyphenylacetaldehyde; (R)-3-(4-Hydroxyphenyl)lactate; 3,4-Dihydroxyphenylacetaldehyde; 3-(3,4-Dihydroxyphenyl)pyruvate; 5-Carboxy-2-oxohept-3-enedioate; 5,6-Dihydroxyindole-2-carboxylate; 5-Carboxymethyl-2-hydroxymuconate; 3-Amino-3-(4-hydroxyphenyl)propanoate; 2-Hydroxy-5-carboxymethylmuconate semialdehyde; 4-(L-Alanin-3-yl)-2-hydroxy-cis,cis-muconate 6-semialdehyde; 5-(L-Alanin-3-yl)-2-hydroxy-cis,cis-muconate 6-semialdehyde; 4-Hydroxyphenylacetyl-CoA; 2-Hydroxy-3-(4-hydroxyphenyl)propenoate; 3,4-Dihydroxyphenylethyleneglycol; 3,4-Dihydroxymandelaldehyde; 5,6-Dihydroxyindole; Indole-5,6-quinone; 3,4-Dihydroxymandelate; 3-Methoxy-4-hydroxyphenylacetaldehyde; Homovanillate; 3-Methoxy-4-hydroxyphenylglycolaldehyde; 3-Methoxy-4-hydroxymandelate; Gentisate aldehyde; 3-Methoxytyramine; L-Metanephrine; L-Normetanephrine; 3-Hydroxyphenylacetate; 3-Methoxy-4-hydroxyphenylethyleneglycol; 4-Hydroxyphenylacetylglutamic acid; p-Hydroxyphenylacetylglycine; 2-Hydroxyhepta-2,4-dienedioate; 2-Carboxy-2,3-dihydro-5,6-dihydroxyindole; 4-Hydroxyphenylethanol; Salidroside; Stizolobate; Stizolobinate; Hordenine; 2,4-Dihydroxyhept-2-enedioate; 3,4-Dihydroxyphenylpropanoate; Cysteinyldopa; Phaeomelanin; Eumelanin; 5,6-Indolequinone-2-carboxylic acid; (R)-3-(3,4-Dihydroxyphenyl)lactate; Atromentin

[Modules complete in this genome]
  Tyrosine degradation, tyrosine => homogentisate (M00044)

[Related pathways]
  Citrate cycle (TCA cycle); Phenylalanine metabolism; Phenylalanine, tyrosine and tryptophan biosynthesis; Pyruvate metabolism; Butanoate metabolism; Phenylpropanoid biosynthesis; Isoquinoline alkaloid biosynthesis
